Organism: Amaranthus hypochondriacus
Source: AhypochondriacusCyc enzyme list, placed on PMN pathways by enzyme name (computationally predicted pathway/genome database)

Steps:
1. a phosphatidylcholine + a 1,2-diacyl-sn-glycerol => a 1,2-diacyl-sn-glycerol + a phosphatidylcholine (EC 2.7.8)
   enzyme: phosphatidylcholine:diacylglycerol cholinephosphotransferase, encoded by AH001960
2. a phosphatidylcholine + CMP + H+ => a 1,2-diacyl-sn-glycerol + CDP-choline (EC 2.7.8.2)
   enzyme: diacylglycerol cholinephosphotransferase, encoded by AH007372, AH004016

Genes (3): AH001960, AH007372, AH004016

The pathway described above is: diacylglycerol biosynthesis (PUFA enrichment in oilseed)

Identifier: PWY-6804
Pathway class: Fatty Acid and Lipid Biosynthesis
Linked pathways: a phosphatidylcholine -> phospholipid desaturation; a 1,2-diacyl-sn-glycerol -> diacylglycerol and triacylglycerol biosynthesis
Evidence in the reference record: experimental
References: PMID 19833868

Summary (from the reference record of this pathway):
Triacyglycerols (TAG) from vegetable oils are a major source of essential fatty acids in human diet, namely polyunsaturated fatty acids (PUFA) linoleate (18:2) and linolenate (18:3). In oilseeds, TAG is synthesized via the Kennedy pathway, where the precursor diacylglycerol (DAG) is de novo synthesized from glycerol-3-phosphate. In addition to the Kennedy pathway, there are several other paths supplying DAG for TAG biosynthesis during seed development in plants [PMID 19329563]. Since further desaturation of 18:1 to form 18:2 and 18:3 occurs mainly in phosphatidylcholine (PC, see phospholipid desaturation), together, these alternative paths in converting PC to DAG can provide enrichment of the PUFA content in TAG. 1) reverse reaction of CDP-choline:1,2-diacylglycerol cholinephosphotransferase (CPT, 2.7.8.2) Radio tracer studies using microsomes isolated from developing safflower cotyledons indicated that CPT catalyzes a reversible exchange of diacylglycerol moieties between pools of PC and DAG. The maximum activity of CPT coincides with the maximum rate of accumulation of PC and TAG. It is very plausible that the releasing of PUFA-contained DAG from PC, catalyzed by the reverse activity of CPT, may contribute to the enrichment of PUFA in TAG. 2) phosphatidylcholine:diacylglycerol cholinephosphotransferase A novel enzyme was recently isolated from Arabidopsis [PMID 19833868]. The Arabidopsis phosphatidylcholine:diacylglycerol cholinephosphotransferase, encoded by ROD1, catalyzes the transfer of phosphocholine head group from PC to DAG. The interconversion of PC and DAG catalyzed by ROD1 provides a major route through which 18:1 (in DAG) enters PC for further desaturation, and in turn the PUFAs 18:2 and 18:3 (in PC) re-enter to the DAG pool for TAG biosynthesis. Arabidopsis ROD1 mutants had a 40% reduction of 18:2 and 18:3 in the seed TAG. It was postulated that a phospholipase C (3.1.4.3) activity may also generate DAG for TAG synthesis. However no such activity has been reported in developing seeds [PMID 19329563]. Besides the paths depicted here, an acyl editing mechanism also exists that can further enrich PUFA in oilseed TAG [PMID 19329563].
